Protein translocation > mitochondrion > inner mitochondrion membrane TIM translocation system
Olea europaea, MapMan bin assignment (PLAZA 5.0)

Identifier: 23.2.3
Parent bin: Protein translocation > mitochondrion
Child terms with annotated genes: Protein translocation > mitochondrion > inner mitochondrion membrane TIM translocation system > component Pam16 (2); Protein translocation > mitochondrion > inner mitochondrion membrane TIM translocation system > component Pam18 (1); Protein translocation > mitochondrion > inner mitochondrion membrane TIM translocation system > component Tim44 (3); Protein translocation > mitochondrion > inner mitochondrion membrane TIM translocation system > component Tim17 (3); Protein translocation > mitochondrion > inner mitochondrion membrane TIM translocation system > component Tim23 (4); Protein translocation > mitochondrion > inner mitochondrion membrane TIM translocation system > component Tim21 (3); Protein translocation > mitochondrion > inner mitochondrion membrane TIM translocation system > phosphatase component Tim50 (3); Protein translocation > mitochondrion > inner mitochondrion membrane TIM translocation system > component B14-7 (2)

Protein translocation > mitochondrion > inner mitochondrion membrane TIM translocation system > component Pam16 (2):
Oeu005558.1, Oeu006700.1

Protein translocation > mitochondrion > inner mitochondrion membrane TIM translocation system > component Pam18 (1):
Oeu061202.1

Protein translocation > mitochondrion > inner mitochondrion membrane TIM translocation system > component Tim44 (3):
Oeu042777.2 Oeu062471.2 Oeu021968.1

Protein translocation > mitochondrion > inner mitochondrion membrane TIM translocation system > component Tim17 (3):
- Oeu000356.1
- Oeu000604.2
- Oeu022228.1

Protein translocation > mitochondrion > inner mitochondrion membrane TIM translocation system > component Tim23 (4):
Oeu002491.1, Oeu004351.1, Oeu027300.1, Oeu058699.1

Protein translocation > mitochondrion > inner mitochondrion membrane TIM translocation system > component Tim21 (3):
Oeu063991.1 Oeu018739.1 Oeu018737.2

Protein translocation > mitochondrion > inner mitochondrion membrane TIM translocation system > phosphatase component Tim50 (3):
- Oeu057092.3
- Oeu014350.1
- Oeu041433.1

Protein translocation > mitochondrion > inner mitochondrion membrane TIM translocation system > component B14-7 (2):
Oeu008114.1, Oeu033746.1
